L-methionine biosynthesis via salvage pathway in Salpingoeca rosetta

Class: Amino-acid biosynthesis. Proteins placed by automatic annotation (unreviewed entries).

Sub-pathway: L-methionine from S-methyl-5-thio-alpha-D-ribose 1-phosphate
Step 1 of 6: S-methyl-5-thioribose-1-phosphate isomerase (EC 5.3.1.23). Genes: PTSG_12403 (F2UC46)
  5-(methylsulfanyl)-alpha-D-ribose 1-phosphate = 5-(methylsulfanyl)-D-ribulose 1-phosphate [RHEA:19989]
Step 2 of 6: methylthioribulose 1-phosphate dehydratase (EC 4.2.1.109). Genes: PTSG_10990 (F2USD9)
  5-(methylsulfanyl)-D-ribulose 1-phosphate = 5-methylsulfanyl-2,3-dioxopentyl phosphate + H2O [RHEA:15549]
Step 5 of 6: acireductone dioxygenase (Fe(2+)-requiring) (EC 1.13.11.54); acireductone dioxygenase (Ni(2+)-requiring) (EC 1.13.11.53). Genes: PTSG_07558 (F2UH40)
  1,2-dihydroxy-5-(methylsulfanyl)pent-1-en-3-one + O2 = 4-methylsulfanyl-2-oxobutanoate + formate + 2 H(+) [RHEA:24504]
  1,2-dihydroxy-5-(methylsulfanyl)pent-1-en-3-one + O2 = 3-(methylsulfanyl)propanoate + CO + formate + 2 H(+) [RHEA:14161]
